Organism: Aeropyrum camini SY1 = JCM 12091. Proteins placed by automatic annotation (unreviewed entries).

Sub-pathway: dUMP from dCTP (dUTP route)
Step 1 of 2: dCTP deaminase (EC 3.5.4.13). Genes: dcd (ACAM_0247, U3TBC1)
  dCTP + H2O + H(+) = dUTP + NH4(+) [RHEA:22680]

Pathway: dUMP biosynthesis (pyrimidine metabolism) in Aeropyrum camini SY1 = JCM 12091.
